Organism: Sphaerochaeta globosa str. Buddy. Proteins placed by automatic annotation (unreviewed entries).

Member: aldose 1-epimerase (EC 5.1.3.3). Genes: SpiBuddy_1932 (F0RWX4)
  alpha-D-glucose = beta-D-glucose [RHEA:10264]

Pathway: hexose metabolism (carbohydrate metabolism) in Sphaerochaeta globosa str. Buddy.
